One subsystem of Path2Models BMID000000141820, a genome-scale metabolic model of Azospirillum sp. (strain B510): 4 reactions and 4 genes.
The model assigns no subsystems; reactions are grouped by the KEGG pathway of their KEGG reaction, so a group may be only a fragment of its pathway. Arrows are two-way because the pipeline did not curate directions.

1. Geranylgeranyl-diphosphate:geranylgeranyl-diphosphate geranylgeranyltransferase, EC 2.5.1.32, 2.5.1.99
   2 Geranylgeranyl diphosphate <=> diphosphate(3-) + (1R,2R,3R)-prephytoene diphosphate  (intracellular)
   Genes: AZL_014580 or AZL_014600 or MetaCyc_GBYD_1483_MONOMER
   KEGG R02065

2. prephytoene diphosphate:geranylgeranyl-diphosphate geranylgeranyltransferase, EC 2.5.1.32
   diphosphate(3-) + 15-cis-phytoene <=> (1R,2R,3R)-prephytoene diphosphate  (intracellular)
   Genes: AZL_014580 or AZL_014600 or MetaCyc_GBYD_1484_MONOMER or MetaCyc_GBYD_1483_MONOMER
   KEGG R04218

3. prephytoene diphosphate:geranylgeranyl-diphosphate geranylgeranyltransferase, EC 2.5.1.32, 2.5.1.99
   diphosphate(3-) + all-trans-phytoene <=> (1R,2R,3R)-prephytoene diphosphate  (intracellular)
   Genes: AZL_014580 or AZL_014600 or MetaCyc_GBYD_1484_MONOMER
   KEGG R07270

4. farnesyl-diphosphate:farnesyl-diphosphate farnesyltransferase, EC 2.5.1.-, 2.5.1.103, 2.5.1.21, 2.5.1.96
   2 Farnesyl diphosphate <=> diphosphate(3-) + presqualene diphosphate  (intracellular)
   Genes: MetaCyc_GBYD_1484_MONOMER
   KEGG R00702

Subsystem: Carotenoid biosynthesis